L-methionine biosynthesis via salvage pathway in Petrotoga sibirica

Class: Amino-acid biosynthesis. Proteins placed by automatic annotation (unreviewed entries).

Sub-pathway: L-methionine from S-methyl-5-thio-alpha-D-ribose 1-phosphate
Step 1 of 6: S-methyl-5-thioribose-1-phosphate isomerase (EC 5.3.1.23). Genes: mtnA (C8D74_10630, A0A4R8EZA4)
  5-(methylsulfanyl)-alpha-D-ribose 1-phosphate = 5-(methylsulfanyl)-D-ribulose 1-phosphate [RHEA:19989]
